Organism: Mitsuaria 7, genome GCF_001653795.1 (Betaproteobacteria); 7 of 9 orthologous groups of one pathway present.

- UbiC, Chorismate lyase (COG3161; EC 4.1.3.40): ABE85_RS22600 (WP_067280080.1, 186 aa)
  chorismate = 4-hydroxybenzoate + pyruvate
- UbiA, 4-hydroxybenzoate polyprenyltransferase (COG0382; EC 2.5.1.39): ABE85_RS22585 (WP_067283363.1, 305 aa)
  an all-trans-polyprenyl diphosphate + 4-hydroxybenzoate = a 4-hydroxy-3-(all-trans-polyprenyl)benzoate + diphosphate
- UbiD, 3-polyprenyl-4-hydroxybenzoate decarboxylase catalytic subunit (COG0043; EC 4.1.1.98): ABE85_RS06020 (WP_067271204.1, 517 aa)
  a 4-hydroxy-3-(all-trans-polyprenyl)benzoate + H(+) = a 2-(all-trans-polyprenyl)phenol + CO2
- UbiH, 2-polyprenyl-6-methoxyphenol hydroxylase (COG0654; EC 1.14.13.240): ABE85_RS00305 (WP_067269050.1, 574 aa), ABE85_RS02375 (WP_067269737.1, 782 aa), ABE85_RS05165 (WP_067270757.1, 525 aa), ABE85_RS17780 (WP_067277550.1, 369 aa), ABE85_RS19230 (WP_157522643.1, 372 aa), ABE85_RS21140 (WP_067279261.1, 428 aa), ABE85_RS24980 (WP_082938935.1, 427 aa), ABE85_RS28350 (WP_231993264.1, 119 aa), ABE85_RS28355 (WP_255362661.1, 252 aa)
  a 2-(all-trans-polyprenyl)phenol + NADPH + O2 + H(+) = a 3-(all-trans-polyprenyl)benzene-1,2-diol + NADP(+) + H2O
- AarF, Probable protein kinase of UbiI (COG0661): ABE85_RS25860 (WP_067283663.1, 517 aa)
- UbiG, 2-polyprenyl-6-hydroxyphenol methylase (COG2227; EC 2.1.1.222): ABE85_RS00460 (WP_067269105.1, 218 aa), ABE85_RS09400 (WP_067273110.1, 234 aa), ABE85_RS11880 (WP_067274410.1, 233 aa), ABE85_RS18265 (WP_067277777.1, 228 aa)
  a 3-(all-trans-polyprenyl)benzene-1,2-diol + S-adenosyl-L-methionine = a 2-methoxy-6-(all-trans-polyprenyl)phenol + S-adenosyl-L-homocysteine + H(+)
- COQ7, Demethoxyubiquinone hydroxylase (COG2941; EC 1.14.99.60): ABE85_RS17365 (WP_231993113.1, 216 aa)
  a 5-methoxy-2-methyl-3-(all-trans-polyprenyl)benzene-1,4-diol + AH2 + O2 = a 3-demethylubiquinol + A + H2O
Not found in this genome: UbiX (COG0163), COQ4 (COG5031)

Pathway or system: Ubiquinone biosynthesis.
